Type V secretion system in Acetohalobium arabaticum DSM 5501

Genome GCF_000144695.1 (Clostridia); 1 of 4 orthologous groups present.

- TamB, Autotransporter translocation and assembly protein TamB (COG2911): acear_RS11180 (WP_187286627.1, 1463 aa)
Not found in this genome: FhaC (COG2831), Hia (COG5295), EstA (COG5571)
